Valine, leucine and isoleucine degradation in Chania multitudinisentens RB-25
Subsystem of KBase model GCF_000520015.2, a genome-scale metabolic model of Chania multitudinisentens RB-25. It holds 8 reactions and 13 genes.
The model file names no subsystems; reactions are grouped by the subsystem or pathway that their identifiers have in BiGG, VMH, KEGG or MetaCyc, so a group may be only a fragment of its pathway.

1. (2S,3S)-3-hydroxy-2-methylbutanoyl-CoA:NAD+ oxidoreductase (rxn02933_c0), EC 1.1.1.178, 1.1.1.35
   NAD + 2-methyl-3-hydroxy-butyryl-CoA <-> NADH + H+ + 2-Methylacetoacetyl-CoA  (cytosol)
   Genes: Z042_RS02630 and Z042_RS23230 and Z042_RS12025

2. acetyl-CoA:propanoyl-CoA 2-C-acetyltransferase (rxn00676_c0), EC 2.3.1.16, 2.3.1.9
   Acetyl-CoA + Propionyl-CoA <-> CoA + 2-Methylacetoacetyl-CoA  (cytosol)
   Genes: Z042_RS00425 and Z042_RS12020 and Z042_RS02635 and Z042_RS21320 and Z042_RS23855 and Z042_RS13625

3. L-Isoleucine:2-oxoglutarate aminotransferase (rxn01575_c0), EC 2.6.1.42
   2-Oxoglutarate + L-Isoleucine <-> L-Glutamate + 3MOP  (cytosol)
   Genes: Z042_RS14295 and Z042_RS20265 and Z042_RS05030

4. L-Valine:2-oxoglutarate aminotransferase (rxn00903_c0), EC 2.6.1.42, 2.6.1.6
   2-Oxoglutarate + L-Valine <-> L-Glutamate + 3-Methyl-2-oxobutanoate  (cytosol)
   Genes: Z042_RS14295 and Z042_RS20265 and Z042_RS05030

5. L-Leucine:2-oxoglutarate aminotransferase (rxn00806_c0), EC 2.6.1.42, 2.6.1.6, 2.6.1.67
   2-Oxoglutarate + L-Leucine <-> L-Glutamate + 4MOP  (cytosol)
   Genes: Z042_RS14295 and Z042_RS20265 and Z042_RS05030

6. (S)-3-Hydroxyisobutyryl-CoA hydro-lyase (rxn02949_c0), EC 4.2.1.17
   H2O + Methacrylyl-CoA <-> (S)-3-Hydroxyisobutyryl-CoA  (cytosol)
   Genes: Z042_RS02630 and Z042_RS23230 and Z042_RS12025

7. (2S,3S)-3-Hydroxy-2-methylbutanoyl-CoA hydro-liase (rxn02934_c0), EC 4.2.1.17
   2-methyl-3-hydroxy-butyryl-CoA <-> H2O + Tiglyl-CoA  (cytosol)
   Genes: Z042_RS02630 and Z042_RS23230 and Z042_RS12025

8. L-Alanine:3-oxopropanoate aminotransferase (rxn02925_c0), EC 2.6.1.18
   L-Alanine + 3-Oxo-2-methylpropanoate <-> Pyruvate + L-3-Amino-isobutyrate  (cytosol)
   Genes: Z042_RS07200